Organism: Sorghum bicolor
Source: PlantRegMap (part 2 of 2)
Method: promoter motif matches that lie in conserved elements or pass the FunTFBS conservation filter

Targets with a motif in a conserved element, continued:
Sobic.003G333501, Sobic.003G333800, Sobic.003G334600, Sobic.003G335300, Sobic.003G336550, Sobic.003G336600, Sobic.003G337200, Sobic.003G337800, Sobic.003G338100, Sobic.003G338200, Sobic.003G339700, Sobic.003G343100, Sobic.003G343400, Sobic.003G344501, Sobic.003G346000, Sobic.003G346700, Sobic.003G348200, Sobic.003G352100, Sobic.003G352500, Sobic.003G352750, Sobic.003G352900, Sobic.003G353000, Sobic.003G353600, Sobic.003G353800, Sobic.003G356100,
Sobic.003G357100, Sobic.003G360000, Sobic.003G360100, Sobic.003G360200, Sobic.003G360700, Sobic.003G361100, Sobic.003G362200, Sobic.003G362900, Sobic.003G364900, Sobic.003G365700, Sobic.003G369066, Sobic.003G369200, Sobic.003G370600, Sobic.003G371250, Sobic.003G372400, Sobic.003G372600, Sobic.003G374100, Sobic.003G374400, Sobic.003G376500, Sobic.003G376800, Sobic.003G376900, Sobic.003G377300, Sobic.003G378100, Sobic.003G379700, Sobic.003G381800,
Sobic.003G382300, Sobic.003G384100, Sobic.003G387000, Sobic.003G387700, Sobic.003G388251, Sobic.003G389400, Sobic.003G390800, Sobic.003G393300, Sobic.003G395000, Sobic.003G395300, Sobic.003G395700, Sobic.003G396100, Sobic.003G396200, Sobic.003G397600, Sobic.003G397700, Sobic.003G398700, Sobic.003G398800, Sobic.003G399700, Sobic.003G400400, Sobic.003G400700, Sobic.003G401000, Sobic.003G401600, Sobic.003G402200, Sobic.003G402600, Sobic.003G402800,
Sobic.003G404300, Sobic.003G407200, Sobic.003G407950, Sobic.003G408400, Sobic.003G409900, Sobic.003G413900, Sobic.003G416700, Sobic.003G419800, Sobic.003G420100, Sobic.003G420700, Sobic.003G423600, Sobic.003G426900, Sobic.003G427000, Sobic.003G427100, Sobic.003G428500, Sobic.003G428700, Sobic.003G429200, Sobic.003G429800, Sobic.003G430000, Sobic.003G430900, Sobic.003G430950, Sobic.003G432000, Sobic.003G432300, Sobic.003G432500, Sobic.003G433500,
Sobic.003G433750, Sobic.003G434200, Sobic.003G435300, Sobic.003G436000, Sobic.003G436500, Sobic.003G440001, Sobic.003G440600, Sobic.003G440700, Sobic.003G440800, Sobic.003G442400, Sobic.003G444500, Sobic.003G445100, Sobic.003G445300, Sobic.003G445800, Sobic.004G002400, Sobic.004G002500, Sobic.004G003700, Sobic.004G006500, Sobic.004G007400, Sobic.004G007700, Sobic.004G010600, Sobic.004G010900, Sobic.004G011000, Sobic.004G011300, Sobic.004G011433,
Sobic.004G012600, Sobic.004G012700, Sobic.004G017700, Sobic.004G018200, Sobic.004G018300, Sobic.004G019500, Sobic.004G019800, Sobic.004G020000, Sobic.004G020800, Sobic.004G022500, Sobic.004G023100, Sobic.004G023200, Sobic.004G028100, Sobic.004G028500, Sobic.004G028900, Sobic.004G030000, Sobic.004G030100, Sobic.004G030600, Sobic.004G031100, Sobic.004G031501, Sobic.004G031900, Sobic.004G034900, Sobic.004G035700, Sobic.004G035750, Sobic.004G035900,
Sobic.004G036300, Sobic.004G037100, Sobic.004G038100, Sobic.004G038400, Sobic.004G039100, Sobic.004G039200, Sobic.004G040000, Sobic.004G040100, Sobic.004G042800, Sobic.004G044100, Sobic.004G044250, Sobic.004G047100, Sobic.004G047200, Sobic.004G048100, Sobic.004G048900, Sobic.004G049000, Sobic.004G050400, Sobic.004G051600, Sobic.004G053100, Sobic.004G054200, Sobic.004G054600, Sobic.004G057100, Sobic.004G057700, Sobic.004G057900, Sobic.004G058100,
Sobic.004G065500, Sobic.004G066800, Sobic.004G067050, Sobic.004G069400, Sobic.004G069500, Sobic.004G070500, Sobic.004G073600, Sobic.004G075900, Sobic.004G076732, Sobic.004G079000, Sobic.004G079600, Sobic.004G079700, Sobic.004G079800, Sobic.004G080000, Sobic.004G080600, Sobic.004G080901, Sobic.004G083600, Sobic.004G085200, Sobic.004G085400, Sobic.004G086400, Sobic.004G087500, Sobic.004G088300, Sobic.004G089100, Sobic.004G091200, Sobic.004G093100,
Sobic.004G098000, Sobic.004G099500, Sobic.004G100100, Sobic.004G101000, Sobic.004G104600, Sobic.004G107300, Sobic.004G107600, Sobic.004G109600, Sobic.004G111000, Sobic.004G113700, Sobic.004G116050, Sobic.004G125800, Sobic.004G127900, Sobic.004G128633, Sobic.004G134500, Sobic.004G138450, Sobic.004G143475, Sobic.004G146500, Sobic.004G146800, Sobic.004G148900, Sobic.004G150200, Sobic.004G150400, Sobic.004G151200, Sobic.004G153600, Sobic.004G155100,
Sobic.004G155700, Sobic.004G155800, Sobic.004G156666, Sobic.004G157400, Sobic.004G159200, Sobic.004G159400, Sobic.004G162600, Sobic.004G162900, Sobic.004G165900, Sobic.004G166900, Sobic.004G168900, Sobic.004G169401, Sobic.004G170300, Sobic.004G172300, Sobic.004G172600, Sobic.004G172700, Sobic.004G173200, Sobic.004G177100, Sobic.004G181600, Sobic.004G181700, Sobic.004G183100, Sobic.004G183200, Sobic.004G184400, Sobic.004G184900, Sobic.004G194900,
Sobic.004G195500, Sobic.004G195600, Sobic.004G196600, Sobic.004G197800, Sobic.004G200200, Sobic.004G200866, Sobic.004G203500, Sobic.004G203600, Sobic.004G204100, Sobic.004G205400, Sobic.004G205700, Sobic.004G206401, Sobic.004G207200, Sobic.004G210500, Sobic.004G211600, Sobic.004G212400, Sobic.004G213000, Sobic.004G213600, Sobic.004G216400, Sobic.004G216700, Sobic.004G217450, Sobic.004G220000, Sobic.004G222150, Sobic.004G222500, Sobic.004G223350,
Sobic.004G223600, Sobic.004G224000, Sobic.004G224800, Sobic.004G226900, Sobic.004G228200, Sobic.004G228300, Sobic.004G228700, Sobic.004G229700, Sobic.004G230900, Sobic.004G231300, Sobic.004G231900, Sobic.004G232800, Sobic.004G233200, Sobic.004G233400, Sobic.004G235200, Sobic.004G236300, Sobic.004G236500, Sobic.004G236550, Sobic.004G238500, Sobic.004G243600, Sobic.004G244100, Sobic.004G246900, Sobic.004G247800, Sobic.004G249500, Sobic.004G250500,
Sobic.004G251350, Sobic.004G252000, Sobic.004G252100, Sobic.004G253601, Sobic.004G256600, Sobic.004G256800, Sobic.004G258450, Sobic.004G258800, Sobic.004G259500, Sobic.004G259600, Sobic.004G259700, Sobic.004G261600, Sobic.004G262100, Sobic.004G262300, Sobic.004G263000, Sobic.004G263200, Sobic.004G263300, Sobic.004G267300, Sobic.004G267800, Sobic.004G268200, Sobic.004G270350, Sobic.004G271800, Sobic.004G273600, Sobic.004G275100, Sobic.004G275900,
Sobic.004G277400, Sobic.004G279150, Sobic.004G279300, Sobic.004G281400, Sobic.004G282700, Sobic.004G283500, Sobic.004G288600, Sobic.004G291100, Sobic.004G291400, Sobic.004G291700, Sobic.004G292833, Sobic.004G294800, Sobic.004G296300, Sobic.004G297000, Sobic.004G298500, Sobic.004G300300, Sobic.004G300900, Sobic.004G301400, Sobic.004G305200, Sobic.004G305400, Sobic.004G309500, Sobic.004G309800, Sobic.004G309900, Sobic.004G310700, Sobic.004G313800,
Sobic.004G314700, Sobic.004G315500, Sobic.004G315700, Sobic.004G315800, Sobic.004G317700, Sobic.004G319900, Sobic.004G321100, Sobic.004G321400, Sobic.004G322000, Sobic.004G324400, Sobic.004G324900, Sobic.004G324950, Sobic.004G325300, Sobic.004G326500, Sobic.004G326600, Sobic.004G327900, Sobic.004G328900, Sobic.004G329300, Sobic.004G330900, Sobic.004G331100, Sobic.004G333800, Sobic.004G335700, Sobic.004G336800, Sobic.004G338300, Sobic.004G339500,
Sobic.004G340100, Sobic.004G342400, Sobic.004G343766, Sobic.004G344500, Sobic.004G344700, Sobic.004G346100, Sobic.004G346500, Sobic.004G347300, Sobic.004G347833, Sobic.004G349550, Sobic.004G349700, Sobic.004G351000, Sobic.004G351300, Sobic.004G351800, Sobic.004G352200, Sobic.004G353000, Sobic.004G353300, Sobic.004G355101, Sobic.004G359100, Sobic.005G000300, Sobic.005G000500, Sobic.005G002700, Sobic.005G003750, Sobic.005G007700, Sobic.005G008400,
Sobic.005G009300, Sobic.005G013050, Sobic.005G013300, Sobic.005G014600, Sobic.005G014700, Sobic.005G016400, Sobic.005G016500, Sobic.005G017400, Sobic.005G018050, Sobic.005G018400, Sobic.005G019900, Sobic.005G020100, Sobic.005G020501, Sobic.005G020900, Sobic.005G021000, Sobic.005G022500, Sobic.005G025400, Sobic.005G025900, Sobic.005G026100, Sobic.005G026200, Sobic.005G026800, Sobic.005G027032, Sobic.005G027350, Sobic.005G028100, Sobic.005G028500,
Sobic.005G028600, Sobic.005G029866, Sobic.005G031000, Sobic.005G031100, Sobic.005G034500, Sobic.005G034600, Sobic.005G034700, Sobic.005G035900, Sobic.005G036100, Sobic.005G036350, Sobic.005G036450, Sobic.005G039500, Sobic.005G041900, Sobic.005G042100, Sobic.005G044100, Sobic.005G044300, Sobic.005G044700, Sobic.005G049200, Sobic.005G055600, Sobic.005G059400, Sobic.005G064100, Sobic.005G066800, Sobic.005G072600, Sobic.005G077600, Sobic.005G077750,
Sobic.005G078132, Sobic.005G080900, Sobic.005G087666, Sobic.005G094332, Sobic.005G100900, Sobic.005G103800, Sobic.005G104850, Sobic.005G105000, Sobic.005G107300, Sobic.005G110490, Sobic.005G110502, Sobic.005G110520, Sobic.005G110800, Sobic.005G112000, Sobic.005G113766, Sobic.005G115500, Sobic.005G116900, Sobic.005G127400, Sobic.005G129501, Sobic.005G131600, Sobic.005G135100, Sobic.005G136450, Sobic.005G136600, Sobic.005G139400, Sobic.005G152500,
Sobic.005G154000, Sobic.005G155300, Sobic.005G156500, Sobic.005G158300, Sobic.005G158400, Sobic.005G168300, Sobic.005G169700, Sobic.005G169800, Sobic.005G170150, Sobic.005G171001, Sobic.005G175200, Sobic.005G178300, Sobic.005G179600, Sobic.005G181000, Sobic.005G183300, Sobic.005G188200, Sobic.005G194000, Sobic.005G198300, Sobic.005G200200, Sobic.005G204900, Sobic.005G212201, Sobic.005G226600, Sobic.005G232100, Sobic.006G002800, Sobic.006G002900,
Sobic.006G004500, Sobic.006G008300, Sobic.006G008400, Sobic.006G008600, Sobic.006G008800, Sobic.006G012300, Sobic.006G013100, Sobic.006G013200, Sobic.006G014400, Sobic.006G014500, Sobic.006G015700, Sobic.006G018900, Sobic.006G019901, Sobic.006G024600, Sobic.006G025000, Sobic.006G027101, Sobic.006G028100, Sobic.006G028200, Sobic.006G029700, Sobic.006G030100, Sobic.006G030250, Sobic.006G032300, Sobic.006G034500, Sobic.006G035600, Sobic.006G037300,
Sobic.006G037700, Sobic.006G039800, Sobic.006G041100, Sobic.006G041432, Sobic.006G041866, Sobic.006G042500, Sobic.006G043600, Sobic.006G044932, Sobic.006G045000, Sobic.006G045500, Sobic.006G046700, Sobic.006G047500, Sobic.006G049100, Sobic.006G049200, Sobic.006G049600, Sobic.006G049633, Sobic.006G050600, Sobic.006G051300, Sobic.006G052800, Sobic.006G053400, Sobic.006G054300, Sobic.006G057000, Sobic.006G061000, Sobic.006G062433, Sobic.006G064000,
Sobic.006G064800, Sobic.006G065400, Sobic.006G065600, Sobic.006G065700, Sobic.006G066300, Sobic.006G066800, Sobic.006G067500, Sobic.006G067600, Sobic.006G069050, Sobic.006G071096, Sobic.006G072501, Sobic.006G073800, Sobic.006G075100, Sobic.006G075400, Sobic.006G075801, Sobic.006G076300, Sobic.006G077500, Sobic.006G078400, Sobic.006G079900, Sobic.006G080400, Sobic.006G082000, Sobic.006G082200, Sobic.006G082900, Sobic.006G083500, Sobic.006G083600,
Sobic.006G083700, Sobic.006G085800, Sobic.006G085900, Sobic.006G087100, Sobic.006G088820, Sobic.006G089350, Sobic.006G090000, Sobic.006G091200, Sobic.006G093800, Sobic.006G094400, Sobic.006G095000, Sobic.006G095200, Sobic.006G096700, Sobic.006G098500, Sobic.006G100150, Sobic.006G100400, Sobic.006G105000, Sobic.006G105100, Sobic.006G105500, Sobic.006G106000, Sobic.006G106300, Sobic.006G106400, Sobic.006G107600, Sobic.006G107832, Sobic.006G108400,
Sobic.006G108700, Sobic.006G111600, Sobic.006G112500, Sobic.006G112850, Sobic.006G112900, Sobic.006G114150, Sobic.006G114300, Sobic.006G115100, Sobic.006G115400, Sobic.006G116801, Sobic.006G119200, Sobic.006G119600, Sobic.006G119900, Sobic.006G120200, Sobic.006G121400, Sobic.006G121700, Sobic.006G123200, Sobic.006G124000, Sobic.006G124300, Sobic.006G125400, Sobic.006G126800, Sobic.006G127700, Sobic.006G128300, Sobic.006G128400, Sobic.006G129600,
Sobic.006G130100, Sobic.006G133500, Sobic.006G133900, Sobic.006G134800, Sobic.006G135200, Sobic.006G136600, Sobic.006G137500, Sobic.006G138100, Sobic.006G139900, Sobic.006G140400, Sobic.006G140500, Sobic.006G140600, Sobic.006G140801, Sobic.006G140900, Sobic.006G142600, Sobic.006G143100, Sobic.006G143900, Sobic.006G144000, Sobic.006G145650, Sobic.006G146150, Sobic.006G146400, Sobic.006G148900, Sobic.006G150400, Sobic.006G151800, Sobic.006G152000,
Sobic.006G152700, Sobic.006G153550, Sobic.006G154300, Sobic.006G154900, Sobic.006G155700, Sobic.006G155800, Sobic.006G157400, Sobic.006G157700, Sobic.006G159700, Sobic.006G160900, Sobic.006G161500, Sobic.006G162600, Sobic.006G162800, Sobic.006G165100, Sobic.006G166000, Sobic.006G167100, Sobic.006G167200, Sobic.006G168300, Sobic.006G168800, Sobic.006G168900, Sobic.006G169300, Sobic.006G169500, Sobic.006G169700, Sobic.006G170000, Sobic.006G171700,
Sobic.006G172300, Sobic.006G172900, Sobic.006G176000, Sobic.006G176200, Sobic.006G176700, Sobic.006G178000, Sobic.006G178100, Sobic.006G179000, Sobic.006G180300, Sobic.006G181400, Sobic.006G182100, Sobic.006G182500, Sobic.006G182800, Sobic.006G183100, Sobic.006G183301, Sobic.006G183400, Sobic.006G184700, Sobic.006G185300, Sobic.006G187000, Sobic.006G190500, Sobic.006G190600, Sobic.006G190700, Sobic.006G192500, Sobic.006G192600, Sobic.006G192700,
Sobic.006G194700, Sobic.006G195500, Sobic.006G195900, Sobic.006G196300, Sobic.006G196900, Sobic.006G197100, Sobic.006G197900, Sobic.006G198200, Sobic.006G198900, Sobic.006G202100, Sobic.006G202401, Sobic.006G202700, Sobic.006G204600, Sobic.006G204700, Sobic.006G204800, Sobic.006G205100, Sobic.006G205900, Sobic.006G206900, Sobic.006G208100, Sobic.006G208500, Sobic.006G210266, Sobic.006G210900, Sobic.006G211000, Sobic.006G211100, Sobic.006G211200,
Sobic.006G212000, Sobic.006G212100, Sobic.006G212600, Sobic.006G212900, Sobic.006G213000, Sobic.006G214800, Sobic.006G216000, Sobic.006G216400, Sobic.006G217400, Sobic.006G218000, Sobic.006G218700, Sobic.006G219300, Sobic.006G220000, Sobic.006G221200, Sobic.006G221600, Sobic.006G221700, Sobic.006G223200, Sobic.006G223500, Sobic.006G225200, Sobic.006G226300, Sobic.006G228400, Sobic.006G228500, Sobic.006G231266, Sobic.006G231400, Sobic.006G231500,
Sobic.006G232000, Sobic.006G232500, Sobic.006G233000, Sobic.006G233300, Sobic.006G235350, Sobic.006G235600, Sobic.006G235801, Sobic.006G236300, Sobic.006G236900, Sobic.006G237400, Sobic.006G237500, Sobic.006G238100, Sobic.006G238900, Sobic.006G239000, Sobic.006G239300, Sobic.006G239400, Sobic.006G240100, Sobic.006G240200, Sobic.006G240900, Sobic.006G241000, Sobic.006G241200, Sobic.006G242401, Sobic.006G242500, Sobic.006G243000, Sobic.006G243400,
Sobic.006G247400, Sobic.006G248600, Sobic.006G248700, Sobic.006G248900, Sobic.006G249700, Sobic.006G249800, Sobic.006G251900, Sobic.006G254700, Sobic.006G254800, Sobic.006G257200, Sobic.006G257300, Sobic.006G258000, Sobic.006G259600, Sobic.006G260800, Sobic.006G260900, Sobic.006G262300, Sobic.006G263700, Sobic.006G263800, Sobic.006G264700, Sobic.006G265800, Sobic.006G266850, Sobic.006G267700, Sobic.006G267800, Sobic.006G269400, Sobic.006G269501,
Sobic.006G271800, Sobic.006G271900, Sobic.006G272300, Sobic.006G272400, Sobic.006G273000, Sobic.006G274100, Sobic.006G275600, Sobic.006G275700, Sobic.006G280250, Sobic.006G280300, Sobic.006G281066, Sobic.007G001600, Sobic.007G007900, Sobic.007G008800, Sobic.007G010800, Sobic.007G012700, Sobic.007G013200, Sobic.007G013400, Sobic.007G013900, Sobic.007G016400, Sobic.007G018200, Sobic.007G018400, Sobic.007G018500, Sobic.007G018900, Sobic.007G019000,
Sobic.007G019100, Sobic.007G019400, Sobic.007G020000, Sobic.007G022000, Sobic.007G022600, Sobic.007G024300, Sobic.007G026000, Sobic.007G026300, Sobic.007G026900, Sobic.007G028900, Sobic.007G029400, Sobic.007G030800, Sobic.007G033800, Sobic.007G036700, Sobic.007G037900, Sobic.007G038000, Sobic.007G043750, Sobic.007G043900, Sobic.007G047700, Sobic.007G048500, Sobic.007G050400, Sobic.007G053300, Sobic.007G053400, Sobic.007G054500, Sobic.007G056800,
Sobic.007G069000, Sobic.007G069900, Sobic.007G073900, Sobic.007G074000, Sobic.007G074300, Sobic.007G075200, Sobic.007G078100, Sobic.007G079700, Sobic.007G081400, Sobic.007G085000, Sobic.007G086600, Sobic.007G088900, Sobic.007G090300, Sobic.007G090537, Sobic.007G090900, Sobic.007G095500, Sobic.007G096000, Sobic.007G098100, Sobic.007G102700, Sobic.007G105900, Sobic.007G111200, Sobic.007G115100, Sobic.007G115600, Sobic.007G115700, Sobic.007G119500,
Sobic.007G124400, Sobic.007G125100, Sobic.007G126400, Sobic.007G126500, Sobic.007G128000, Sobic.007G130000, Sobic.007G131800, Sobic.007G133000, Sobic.007G133700, Sobic.007G133733, Sobic.007G134800, Sobic.007G134900, Sobic.007G136100, Sobic.007G136900, Sobic.007G137800, Sobic.007G138700, Sobic.007G139100, Sobic.007G139300, Sobic.007G140300, Sobic.007G140400, Sobic.007G143250, Sobic.007G148300, Sobic.007G149300, Sobic.007G150700, Sobic.007G150900,
Sobic.007G152300, Sobic.007G153400, Sobic.007G155900, Sobic.007G158300, Sobic.007G159700, Sobic.007G161000, Sobic.007G161600, Sobic.007G163700, Sobic.007G163800, Sobic.007G164400, Sobic.007G165701, Sobic.007G166200, Sobic.007G167000, Sobic.007G168200, Sobic.007G169000, Sobic.007G171200, Sobic.007G171500, Sobic.007G173700, Sobic.007G175500, Sobic.007G177150, Sobic.007G177300, Sobic.007G177801, Sobic.007G178200, Sobic.007G178600, Sobic.007G179800,
Sobic.007G180800, Sobic.007G181400, Sobic.007G182101, Sobic.007G184200, Sobic.007G184400, Sobic.007G184500, Sobic.007G184600, Sobic.007G185801, Sobic.007G187700, Sobic.007G188300, Sobic.007G189800, Sobic.007G190466, Sobic.007G190700, Sobic.007G193800, Sobic.007G194300, Sobic.007G194500, Sobic.007G195000, Sobic.007G195100, Sobic.007G195201, Sobic.007G196900, Sobic.007G197000, Sobic.007G197450, Sobic.007G200500, Sobic.007G203700, Sobic.007G204100,
Sobic.007G206200, Sobic.007G207200, Sobic.007G208000, Sobic.007G208600, Sobic.007G208800, Sobic.007G209500, Sobic.007G210400, Sobic.007G213100, Sobic.007G216100, Sobic.007G217350, Sobic.007G217700, Sobic.007G219300, Sobic.007G222700, Sobic.007G223801, Sobic.007G225050, Sobic.007G225400, Sobic.007G226100, Sobic.007G226400, Sobic.008G005800, Sobic.008G008601, Sobic.008G016100, Sobic.008G017400, Sobic.008G018500, Sobic.008G018600, Sobic.008G019466,
Sobic.008G019532, Sobic.008G019700, Sobic.008G020500, Sobic.008G021000, Sobic.008G021100, Sobic.008G021700, Sobic.008G022600, Sobic.008G022701, Sobic.008G023401, Sobic.008G024100, Sobic.008G024800, Sobic.008G025200, Sobic.008G026400, Sobic.008G026700, Sobic.008G032200, Sobic.008G032300, Sobic.008G033500, Sobic.008G033600, Sobic.008G035300, Sobic.008G035501, Sobic.008G035700, Sobic.008G036300, Sobic.008G036350, Sobic.008G037700, Sobic.008G039600,
Sobic.008G039900, Sobic.008G042300, Sobic.008G042800, Sobic.008G043500, Sobic.008G045100, Sobic.008G045300, Sobic.008G046900, Sobic.008G049701, Sobic.008G050400, Sobic.008G052400, Sobic.008G052900, Sobic.008G053500, Sobic.008G054000, Sobic.008G054500, Sobic.008G054600, Sobic.008G056000, Sobic.008G057700, Sobic.008G058100, Sobic.008G058200, Sobic.008G058300, Sobic.008G058600, Sobic.008G061100, Sobic.008G061201, Sobic.008G062900, Sobic.008G078300,
Sobic.008G082800, Sobic.008G083650, Sobic.008G084100, Sobic.008G087900, Sobic.008G088100, Sobic.008G088200, Sobic.008G088812, Sobic.008G088878, Sobic.008G089500, Sobic.008G089700, Sobic.008G096200, Sobic.008G098032, Sobic.008G098098, Sobic.008G098800, Sobic.008G099000, Sobic.008G103300, Sobic.008G103800, Sobic.008G103900, Sobic.008G104100, Sobic.008G104200, Sobic.008G107900, Sobic.008G108500, Sobic.008G110600, Sobic.008G112100, Sobic.008G112200,
Sobic.008G113200, Sobic.008G113400, Sobic.008G116100, Sobic.008G116300, Sobic.008G116600, Sobic.008G118600, Sobic.008G122250, Sobic.008G125700, Sobic.008G127300, Sobic.008G127550, Sobic.008G129300, Sobic.008G129700, Sobic.008G129800, Sobic.008G130400, Sobic.008G133000, Sobic.008G134900, Sobic.008G136800, Sobic.008G139700, Sobic.008G140800, Sobic.008G143700, Sobic.008G144401, Sobic.008G147500, Sobic.008G149500, Sobic.008G151900, Sobic.008G153500,
Sobic.008G155300, Sobic.008G156300, Sobic.008G159400, Sobic.008G160000, Sobic.008G160600, Sobic.008G161500, Sobic.008G162000, Sobic.008G164101, Sobic.008G164525, Sobic.008G164600, Sobic.008G165100, Sobic.008G170500, Sobic.008G171700, Sobic.008G171800, Sobic.008G173900, Sobic.008G184000, Sobic.008G184500, Sobic.008G187001, Sobic.008G188500, Sobic.008G190400, Sobic.009G000200, Sobic.009G001200, Sobic.009G001900, Sobic.009G005750, Sobic.009G007800,
Sobic.009G008000, Sobic.009G010700, Sobic.009G012800, Sobic.009G015000, Sobic.009G016201, Sobic.009G016400, Sobic.009G016500, Sobic.009G016633, Sobic.009G017300, Sobic.009G017500, Sobic.009G018000, Sobic.009G020800, Sobic.009G022100, Sobic.009G023700, Sobic.009G024300, Sobic.009G024400, Sobic.009G024500, Sobic.009G024600, Sobic.009G025300, Sobic.009G025400, Sobic.009G026800, Sobic.009G028600, Sobic.009G029800, Sobic.009G031000, Sobic.009G032000,
Sobic.009G034000, Sobic.009G034400, Sobic.009G036500, Sobic.009G037600, Sobic.009G037700, Sobic.009G038600, Sobic.009G038701, Sobic.009G038800, Sobic.009G039800, Sobic.009G040600, Sobic.009G041900, Sobic.009G042900, Sobic.009G043100, Sobic.009G043700, Sobic.009G044700, Sobic.009G045000, Sobic.009G045100, Sobic.009G045400, Sobic.009G045800, Sobic.009G045900, Sobic.009G046100, Sobic.009G046800, Sobic.009G049300, Sobic.009G049400, Sobic.009G050100,
Sobic.009G050200, Sobic.009G050700, Sobic.009G052200, Sobic.009G052700, Sobic.009G054900, Sobic.009G055900, Sobic.009G056400, Sobic.009G062000, Sobic.009G062800, Sobic.009G063400, Sobic.009G065700, Sobic.009G066600, Sobic.009G068000, Sobic.009G069800, Sobic.009G071700, Sobic.009G072700, Sobic.009G077100, Sobic.009G077400, Sobic.009G078000, Sobic.009G080400, Sobic.009G081500, Sobic.009G083300, Sobic.009G084900, Sobic.009G092200, Sobic.009G092900,
Sobic.009G093900, Sobic.009G094800, Sobic.009G098100, Sobic.009G103300, Sobic.009G104100, Sobic.009G104700, Sobic.009G105200, Sobic.009G105800, Sobic.009G106960, Sobic.009G107400, Sobic.009G112600, Sobic.009G112900, Sobic.009G116766, Sobic.009G119400, Sobic.009G122600, Sobic.009G124400, Sobic.009G125600, Sobic.009G126700, Sobic.009G127000, Sobic.009G127800, Sobic.009G128901, Sobic.009G131500, Sobic.009G131550, Sobic.009G131600, Sobic.009G131900,
Sobic.009G133500, Sobic.009G133700, Sobic.009G134600, Sobic.009G137700, Sobic.009G140700, Sobic.009G140800, Sobic.009G142600, Sobic.009G143000, Sobic.009G143900, Sobic.009G145101, Sobic.009G147500, Sobic.009G147800, Sobic.009G148100, Sobic.009G149900, Sobic.009G151100, Sobic.009G152100, Sobic.009G157600, Sobic.009G161401, Sobic.009G161800, Sobic.009G162000, Sobic.009G164200, Sobic.009G165400, Sobic.009G167800, Sobic.009G168100, Sobic.009G168400,
Sobic.009G169100, Sobic.009G171200, Sobic.009G172600, Sobic.009G175300, Sobic.009G177700, Sobic.009G179600, Sobic.009G180200, Sobic.009G180600, Sobic.009G182200, Sobic.009G183101, Sobic.009G184400, Sobic.009G186400, Sobic.009G187300, Sobic.009G187400, Sobic.009G188750, Sobic.009G189200, Sobic.009G189400, Sobic.009G190100, Sobic.009G191400, Sobic.009G191700, Sobic.009G192933, Sobic.009G195500, Sobic.009G196001, Sobic.009G196600, Sobic.009G198900,
Sobic.009G200900, Sobic.009G201000, Sobic.009G202400, Sobic.009G208800, Sobic.009G210400, Sobic.009G210500, Sobic.009G211100, Sobic.009G212200, Sobic.009G212300, Sobic.009G213200, Sobic.009G213300, Sobic.009G213400, Sobic.009G213500, Sobic.009G214000, Sobic.009G214300, Sobic.009G216000, Sobic.009G216600, Sobic.009G217300, Sobic.009G220000, Sobic.009G220400, Sobic.009G220800, Sobic.009G220966, Sobic.009G221600, Sobic.009G222600, Sobic.009G223100,
Sobic.009G223300, Sobic.009G223500, Sobic.009G224200, Sobic.009G224600, Sobic.009G224800, Sobic.009G225200, Sobic.009G225900, Sobic.009G228300, Sobic.009G228500, Sobic.009G228600, Sobic.009G229100, Sobic.009G230700, Sobic.009G231200, Sobic.009G232400, Sobic.009G232500, Sobic.009G234000, Sobic.009G234300, Sobic.009G234400, Sobic.009G234700, Sobic.009G235100, Sobic.009G237400, Sobic.009G239600, Sobic.009G240900, Sobic.009G241200, Sobic.009G241900,
Sobic.009G242700, Sobic.009G243000, Sobic.009G243100, Sobic.009G245700, Sobic.009G246500, Sobic.009G246700, Sobic.009G247400, Sobic.009G247601, Sobic.009G248200, Sobic.009G248700, Sobic.009G250000, Sobic.009G254200, Sobic.009G254600, Sobic.009G254800, Sobic.009G254900, Sobic.009G255600, Sobic.009G257500, Sobic.009G258150, Sobic.009G258400, Sobic.009G258500, Sobic.009G259300, Sobic.010G000300, Sobic.010G000800, Sobic.010G001700, Sobic.010G003400,
Sobic.010G004600, Sobic.010G007800, Sobic.010G008900, Sobic.010G009100, Sobic.010G009250, Sobic.010G012900, Sobic.010G013200, Sobic.010G013500, Sobic.010G013700, Sobic.010G013900, Sobic.010G015000, Sobic.010G015100, Sobic.010G016600, Sobic.010G017300, Sobic.010G017400, Sobic.010G018800, Sobic.010G018900, Sobic.010G020800, Sobic.010G022800, Sobic.010G027600, Sobic.010G027700, Sobic.010G028100, Sobic.010G029100, Sobic.010G029200, Sobic.010G029300,
Sobic.010G031400, Sobic.010G032300, Sobic.010G032700, Sobic.010G038500, Sobic.010G039800, Sobic.010G043000, Sobic.010G043800, Sobic.010G045000, Sobic.010G045200, Sobic.010G048000, Sobic.010G049400, Sobic.010G049800, Sobic.010G050100, Sobic.010G052000, Sobic.010G053300, Sobic.010G053800, Sobic.010G054300, Sobic.010G054900, Sobic.010G055500, Sobic.010G055700, Sobic.010G056100, Sobic.010G059700, Sobic.010G062600, Sobic.010G063300, Sobic.010G065700,
Sobic.010G066400, Sobic.010G067000, Sobic.010G067300, Sobic.010G067400, Sobic.010G070500, Sobic.010G070600, Sobic.010G071000, Sobic.010G071100, Sobic.010G072400, Sobic.010G073000, Sobic.010G073100, Sobic.010G073200, Sobic.010G073800, Sobic.010G073900, Sobic.010G074980, Sobic.010G076400, Sobic.010G076900, Sobic.010G079500, Sobic.010G080800, Sobic.010G081800, Sobic.010G082700, Sobic.010G083000, Sobic.010G083050, Sobic.010G083300, Sobic.010G085100,
Sobic.010G085500, Sobic.010G088200, Sobic.010G091200, Sobic.010G091500, Sobic.010G092900, Sobic.010G093200, Sobic.010G094900, Sobic.010G095300, Sobic.010G096000, Sobic.010G098100, Sobic.010G099000, Sobic.010G099600, Sobic.010G101200, Sobic.010G101400, Sobic.010G103800, Sobic.010G105200, Sobic.010G108500, Sobic.010G109300, Sobic.010G109400, Sobic.010G111200, Sobic.010G112800, Sobic.010G114000, Sobic.010G114200, Sobic.010G115200, Sobic.010G121100,
Sobic.010G125500, Sobic.010G129600, Sobic.010G131600, Sobic.010G135000, Sobic.010G135100, Sobic.010G136250, Sobic.010G148200, Sobic.010G158766, Sobic.010G160500, Sobic.010G162000, Sobic.010G163200, Sobic.010G164900, Sobic.010G165300, Sobic.010G165500, Sobic.010G166400, Sobic.010G170000, Sobic.010G176300, Sobic.010G178050, Sobic.010G178100, Sobic.010G178700, Sobic.010G181150, Sobic.010G181500, Sobic.010G181701, Sobic.010G184900, Sobic.010G187600,
Sobic.010G188000, Sobic.010G189800, Sobic.010G191900, Sobic.010G194500, Sobic.010G194900, Sobic.010G195701, Sobic.010G196466, Sobic.010G196900, Sobic.010G199900, Sobic.010G200200, Sobic.010G201900, Sobic.010G202600, Sobic.010G202800, Sobic.010G202900, Sobic.010G203300, Sobic.010G204900, Sobic.010G206200, Sobic.010G206300, Sobic.010G207400, Sobic.010G209000, Sobic.010G212900, Sobic.010G216100, Sobic.010G216700, Sobic.010G219000, Sobic.010G219700,
Sobic.010G220900, Sobic.010G222900, Sobic.010G223600, Sobic.010G225500, Sobic.010G226201, Sobic.010G227100, Sobic.010G228700, Sobic.010G230600, Sobic.010G234600, Sobic.010G236300, Sobic.010G240100, Sobic.010G240500, Sobic.010G240900, Sobic.010G242300, Sobic.010G244300, Sobic.010G244400, Sobic.010G245601, Sobic.010G245900, Sobic.010G247500, Sobic.010G247700, Sobic.010G249100, Sobic.010G249200, Sobic.010G249600, Sobic.010G250100, Sobic.010G250700,
Sobic.010G252401, Sobic.010G253000, Sobic.010G254900, Sobic.010G255300, Sobic.010G255500, Sobic.010G256700, Sobic.010G256932, Sobic.010G258000, Sobic.010G258600, Sobic.010G258800, Sobic.010G260400, Sobic.010G261500, Sobic.010G261900, Sobic.010G263800, Sobic.010G263900, Sobic.010G264400, Sobic.010G264500, Sobic.010G268100, Sobic.010G268300, Sobic.010G269300, Sobic.010G269500, Sobic.010G269600, Sobic.010G269800, Sobic.010G273200, Sobic.010G274000,
Sobic.010G275400, Sobic.010G277900, Sobic.010G278300, Sobic.010G278400, Sobic.K005300, Sobic.K006100, Sobic.K008500, Sobic.K009100, Sobic.K009600, Sobic.K013100, Sobic.K023500, Sobic.K033000, Sobic.K041900

Regulon: Sobic.005G087600 targets
